# Do024612.1 targets

Organism: Dichanthelium oligosanthes
Source: PlantRegMap
Method: promoter motif matches that lie in conserved elements or pass the FunTFBS conservation filter

Targets with a functional binding site (FunTFBS) (2):
Do016771.1, Do003733.1

Targets with a motif in a conserved element (8):
Do021303.1, Do028894.1, Do012140.1, Do004262.1, Do009435.1, Do000521.1, Do002349.1, Do016972.1
